One subsystem of EMBL GEMs Actinomadura chibensis NBRC 106107, a genome-scale metabolic model of Actinomadura chibensis NBRC 106107: 7 reactions and 8 genes.
The model file names no subsystems; reactions are grouped by the subsystem or pathway that their identifiers have in BiGG, VMH, KEGG or MetaCyc, so a group may be only a fragment of its pathway.

- 3-(4-Hydroxyphenyl)pyruvate + O2 → CO2 + Homogentisate in the cytosol. 4 Hydroxyphenylpyruvateoxygen oxidoreductase (EC 1.13.11.27), encoded by WP_067896425.1.
- O2 + Homogentisate → H+ + 4 Maleylacetoacetate in the cytosol. Homogentisateoxygen 1 2 oxidoreductase  decyclizing (EC 1.13.11.5), encoded by WP_067897347.1.
- 4 Maleylacetoacetate → 4 Fumarylacetoacetate in the cytosol. Maleylacetoacetate isomerase (EC 5.2.1.2), no gene assigned.
- H2O + 4 Fumarylacetoacetate → Acetoacetate + Fumarate + H+ in the cytosol. Fumarylacetoacetase (EC 3.7.1.2), encoded by WP_067898831.1.
- 5-Carboxymethyl-2-hydroxymuconate → 5-Carboxy-2-oxohept-3-enedioate in the cytosol. 5 carboxymethyl 2 hydroxymuconate delta isomerase (EC 5.3.3.10), no gene assigned.
- 2-Hydroxyhepta-2-4-dienedioate ⇌ 2-Oxohept-3-ene-1,7-dioate in the cytosol. 2-hydroxyhepta-2,4-diene-1,7-dioate isomerase, encoded by WP_067885667.1 or WP_067888076.1 or WP_067897236.1.
- H2O + 2-Oxohept-3-ene-1,7-dioate → 2,4-Dihydroxyhept-2-enedioate in the cytosol. 2-oxo-hept-3-ene-1,7-dioate hydratase (EC 4.2.1.-), encoded by WP_067887375.1 or WP_067903456.1.

Subsystem: Tyrosine metabolism